A KEGG organism pathway
Organism: Chromobacterium phragmitis IIBBL 274-1 (Prokaryotes > Bacteria > Betaproteobacteria > Chromobacterium)
Genes are placed on KEGG's reference pathway by orthology. The organism may not use every step.

Reaction sequence 1 (genes listed for only part of it)
(1) D-Glyceraldehyde 3-phosphate + Pyruvate <=> 1-Deoxy-D-xylulose 5-phosphate. Pyruvate + D-Glyceraldehyde 3-phosphate <=> 1-Deoxy-D-xylulose 5-phosphate + CO2 (R05636, EC 2.2.1.7). Catalysed by 1-deoxy-D-xylulose-5-phosphate synthase: DK843_03365.
(2) 1-Deoxy-D-xylulose 5-phosphate => 2-C-Methyl-D-erythritol 4-phosphate. 2-C-Methyl-D-erythritol 4-phosphate + NADP+ <=> 1-Deoxy-D-xylulose 5-phosphate + NADPH + H+ (R05688, EC 1.1.1.267). Catalysed by 1-deoxy-D-xylulose-5-phosphate reductoisomerase: DK843_01000.
(3) 2-C-Methyl-D-erythritol 4-phosphate => 4-(Cytidine 5'-diphospho)-2-C-methyl-D-erythritol. 2-C-Methyl-D-erythritol 4-phosphate + CTP <=> 4-(Cytidine 5'-diphospho)-2-C-methyl-D-erythritol + Diphosphate (R05633, EC 2.7.7.60). Catalysed by 2-C-methyl-D-erythritol 4-phosphate cytidylyltransferase: DK843_19350.
(4) 4-(Cytidine 5'-diphospho)-2-C-methyl-D-erythritol => 2-Phospho-4-(cytidine 5'-diphospho)-2-C-methyl-D-erythritol. 4-(Cytidine 5'-diphospho)-2-C-methyl-D-erythritol + ATP <=> 2-Phospho-4-(cytidine 5'-diphospho)-2-C-methyl-D-erythritol + ADP (R05634, EC 2.7.1.148). Catalysed by 4-diphosphocytidyl-2-C-methyl-D-erythritol kinase: DK843_16715.
(5) 2-Phospho-4-(cytidine 5'-diphospho)-2-C-methyl-D-erythritol => 2-C-Methyl-D-erythritol 2,4-cyclodiphosphate. 2-Phospho-4-(cytidine 5'-diphospho)-2-C-methyl-D-erythritol <=> 2-C-Methyl-D-erythritol 2,4-cyclodiphosphate + CMP (R05637, EC 4.6.1.12). Catalysed by 2-C-methyl-D-erythritol 2,4-cyclodiphosphate synthase: DK843_19355.
(6) 2-C-Methyl-D-erythritol 2,4-cyclodiphosphate => 1-Hydroxy-2-methyl-2-butenyl 4-diphosphate. 2-C-Methyl-D-erythritol 2,4-cyclodiphosphate + 2 Reduced ferredoxin <=> 1-Hydroxy-2-methyl-2-butenyl 4-diphosphate + H2O + 2 Oxidized ferredoxin (R08689, EC 1.17.7.1). Catalysed by (E)-4-hydroxy-3-methylbut-2-enyl-diphosphate synthase: ispG (DK843_08170). Alternatively: 1-Hydroxy-2-methyl-2-butenyl 4-diphosphate + H2O + Oxidized flavodoxin <=> 2-C-Methyl-D-erythritol 2,4-cyclodiphosphate + Reduced flavodoxin (R10859, EC 1.17.7.3). Catalysed by (E)-4-hydroxy-3-methylbut-2-enyl-diphosphate synthase: ispG.
(7) 1-Hydroxy-2-methyl-2-butenyl 4-diphosphate => Isopentenyl diphosphate. 1-Hydroxy-2-methyl-2-butenyl 4-diphosphate + 2 Reduced ferredoxin + 2 H+ <=> Isopentenyl diphosphate + 2 Oxidized ferredoxin + H2O (R05884, EC 1.17.7.4). Catalysed by 4-hydroxy-3-methylbut-2-en-1-yl diphosphate reductase: DK843_08400.
(8) Isopentenyl diphosphate <=> Dimethylallyl diphosphate. Reaction R01123. No gene is listed for this step.

Reaction sequence 2
(1) Dimethylallyl diphosphate + Isopentenyl diphosphate => Geranyl diphosphate. Dimethylallyl diphosphate + Isopentenyl diphosphate <=> Diphosphate + Geranyl diphosphate (R01658, EC 2.5.1.1). Catalysed by farnesyl diphosphate synthase: DK843_03360; geranylgeranyl diphosphate synthase, type I: DK843_17250, DK843_17270.
(2) Geranyl diphosphate + Isopentenyl diphosphate => trans,trans-Farnesyl diphosphate. Geranyl diphosphate + Isopentenyl diphosphate <=> Diphosphate + trans,trans-Farnesyl diphosphate (R02003, EC 2.5.1.10). Catalysed by farnesyl diphosphate synthase: DK843_03360; geranylgeranyl diphosphate synthase, type I: DK843_17250, DK843_17270.
(3) trans,trans-Farnesyl diphosphate + Isopentenyl diphosphate => Geranylgeranyl diphosphate. trans,trans-Farnesyl diphosphate + Isopentenyl diphosphate <=> Diphosphate + Geranylgeranyl diphosphate (R02061, EC 2.5.1.29). Catalysed by geranylgeranyl diphosphate synthase, type I: DK843_17250, DK843_17270.

Further reactions
- Acetyl-CoA <=> Acetoacetyl-CoA. 2 Acetyl-CoA <=> CoA + Acetoacetyl-CoA (R00238, EC 2.3.1.9). Catalysed by acetyl-CoA C-acetyltransferase: DK843_00695, DK843_03835.
- trans-Anhydromevalonate 5-phosphate => Isopentenyl phosphate. trans-Anhydromevalonate 5-phosphate <=> Isopentenyl phosphate + CO2 (R12895, EC 4.1.1.126). Catalysed by flavin prenyltransferase: DK843_07095.
- Isopentenyl phosphate => Isopentenyl diphosphate. ATP + Isopentenyl phosphate <=> ADP + Isopentenyl diphosphate (R10093, EC 2.7.4.26). Catalysed by isopentenyl phosphate kinase: DK843_17240.
- 1-Hydroxy-2-methyl-2-butenyl 4-diphosphate => Dimethylallyl diphosphate. Dimethylallyl diphosphate + 2 Oxidized ferredoxin + H2O <=> 1-Hydroxy-2-methyl-2-butenyl 4-diphosphate + 2 Reduced ferredoxin + 2 H+ (R08210, EC 1.17.7.4). Catalysed by 4-hydroxy-3-methylbut-2-en-1-yl diphosphate reductase: DK843_08400.
- trans,trans-Farnesyl diphosphate => di-trans,poly-cis-Undecaprenyl diphosphate. trans,trans-Farnesyl diphosphate + 8 Isopentenyl diphosphate <=> di-trans,poly-cis-Undecaprenyl diphosphate + 8 Diphosphate (R06447, EC 2.5.1.31). Catalysed by undecaprenyl diphosphate synthase: DK843_00990.
- trans,trans-Farnesyl diphosphate => all-trans-Octaprenyl diphosphate. trans,trans-Farnesyl diphosphate + 5 Isopentenyl diphosphate <=> all-trans-Octaprenyl diphosphate + 5 Diphosphate (R09248, EC 2.5.1.90). Catalysed by octaprenyl-diphosphate synthase: DK843_10670.
- S-Farnesyl protein => Protein C-terminal S-farnesyl-L-cysteine. S-Farnesyl protein + H2O <=> Protein C-terminal S-farnesyl-L-cysteine + Peptide (R09845, EC 3.4.24.84). Catalysed by STE24 endopeptidase: DK843_02080.

This pathway is Terpenoid backbone biosynthesis - Chromobacterium phragmitis IIBBL 274-1.
KEGG pathway chrb00900
Class: Metabolism > Metabolism of terpenoids and polyketides
